Organism: Temnothorax longispinosus. Proteins placed by automatic annotation (unreviewed entries).

Other members. Genes: DBV15_08523 (A0A4S2K920)

Pathway: menaquinone biosynthesis (quinol/quinone metabolism) in Temnothorax longispinosus.
